A KEGG organism pathway
Organism: Mesorhizobium mediterraneum (Prokaryotes > Bacteria > Alphaproteobacteria > Mesorhizobium)
Genes are placed on KEGG's reference pathway by orthology. The organism may not use every step.

[Reactions]
L-Glutamate => L-Glutamyl 5-phosphate. ATP + L-Glutamate <=> ADP + L-Glutamyl 5-phosphate (R00239, EC 2.7.2.11). Catalysed by glutamate 5-kinase: proB (LRP31_05705).
L-Glutamyl 5-phosphate => L-Glutamate 5-semialdehyde. L-Glutamate 5-semialdehyde + Orthophosphate + NADP+ <=> L-Glutamyl 5-phosphate + NADPH + H+ (R03313, EC 1.2.1.41). Catalysed by glutamate-5-semialdehyde dehydrogenase: LRP31_05715.

This pathway is Carbapenem biosynthesis - Mesorhizobium mediterraneum.
KEGG pathway mmei00332
Class: Metabolism > Biosynthesis of other secondary metabolites
